Malonyl-CoA biosynthesis in Streptomyces alboflavus

Class: Lipid metabolism. Proteins placed by automatic annotation (unreviewed entries).

Sub-pathway: malonyl-CoA from acetyl-CoA
Step 1 of 1: acetyl-CoA carboxytransferase (EC 2.1.3.15). Genes: accD (SMD44_00641, A0A1Z1W490)
  N(6)-carboxybiotinyl-L-lysyl-[protein] + acetyl-CoA = N(6)-biotinyl-L-lysyl-[protein] + malonyl-CoA [RHEA:54728]
